Organism: Rhizobium favelukesii. Proteins placed by automatic annotation (unreviewed entries).

Sub-pathway: heme A from heme O
Step 1 of 1: heme a synthase (EC 1.17.99.9). Genes: ctaA (LPU83_1496, W6RES0)
  Fe(II)-heme o + 2 A + H2O = Fe(II)-heme a + 2 AH2 [RHEA:63388]

Pathway: heme A biosynthesis (porphyrin-containing compound metabolism) in Rhizobium favelukesii.
